Dimethylallyl diphosphate biosynthesis in Streptomyces cinnamoneus

Class: Isoprenoid biosynthesis. Proteins placed by automatic annotation (unreviewed entries).

Sub-pathway: dimethylallyl diphosphate from (2E)-4-hydroxy-3-methylbutenyl diphosphate
Step 1 of 1: 4-hydroxy-3-methylbut-2-enyl diphosphate reductase (EC 1.17.7.4). Genes: ispH (BLA24_26105, A0A2G1XE46)
  dimethylallyl diphosphate + 2 oxidized [2Fe-2S]-[ferredoxin] + H2O = (2E)-4-hydroxy-3-methylbut-2-enyl diphosphate + 2 reduced [2Fe-2S]-[ferredoxin] + 2 H(+) [RHEA:24825]
  isopentenyl diphosphate + 2 oxidized [2Fe-2S]-[ferredoxin] + H2O = (2E)-4-hydroxy-3-methylbut-2-enyl diphosphate + 2 reduced [2Fe-2S]-[ferredoxin] + 2 H(+) [RHEA:24488]

Sub-pathway: dimethylallyl diphosphate from isopentenyl diphosphate
Step 1 of 1: isopentenyl-diphosphate Delta-isomerase (EC 5.3.3.2). Genes: idi (BLA24_32995, A0A2G1XAJ7)
  isopentenyl diphosphate = dimethylallyl diphosphate [RHEA:23284]
